Phospholipid biosynthesis I

Organism: Brassica oleracea
Source: Plant Reactome R-BOL-1119402; GO: phospholipid biosynthetic process (GO:0008654)

Inferred computationally, by protein orthology, from the curated rice pathway; names of forms and residue numbers follow that pathway's proteins.

Parent pathway: Fatty acid and lipid metabolism

Steps, following the curated links (steps without a link are placed after those that make their inputs):

1. G3P from DHAP
DHAP + H+ + NAD(P)H -> G3P + NAD(P)+
Compartment: cytosol
Where:
  DHAP = glycerone phosphate(2-)
  G3P = sn-glycerol 3-phosphate(2-)

2. Synthesis of 1-acyl-sn-glycerol-3-phosphate
G3P + acyl-CoA -> 1-acyl LPA + CoA-SH
Compartment: cytosol
Catalyst: LOC106342268 [endoplasmic reticulum membrane], glycerol-3-phosphate O-acyltransferase activity (EC 2.3.1.15)
Where:
  1-acyl LPA = 1-acyl-sn-glycerol 3-phosphate
  CoA-SH = coenzyme A(4-)

3. Synthesis of phosphatidic acid
1-acyl LPA + acyl-CoA -> PA + CoA-SH
Compartment: cytosol
Catalyst: Homologues of 1-acylglycerol-3-phosphate acyltransferase [endoplasmic reticulum membrane], 1-acylglycerol-3-phosphate O-acyltransferase activity (EC 2.3.1.51)
Where:
  PA = phosphatidate(2-)
  Homologues of 1-acylglycerol-3-phosphate acyltransferase = any of LOC106307353, LOC106296410, Bo4g111010, LOC106328386
Followed by: step 4

4. CDP-DAG synthesis
CTP [cytosol] + PA [cytosol] -> CDP-DAG [endoplasmic reticulum membrane] + PPi [cytosol]
Catalyst: Homologues of phosphatidate cytidylyltransferase [endoplasmic reticulum membrane], phosphatidate cytidylyltransferase activity (EC 2.7.7.41)
Where:
  CDP-DAG = CDP-diacylglycerol(2-)
  Homologues of phosphatidate cytidylyltransferase = any of LOC106310053, LOC106312982, LOC106337172
Followed by: step 5
Leads on, in another pathway, to: CDP-diacylglycerol+glycerol-3-phosphate-->phosphatidylglycerol phosphate+CMP (in Cardiolipin biosynthesis)

5. Synthesis of phosphatidylserine
L-Ser [cytosol] + CDP-DAG [endoplasmic reticulum membrane] -> CMP [cytosol] + PS [endoplasmic reticulum membrane]
Catalyst: CDP-DAG-serine O-phosphatidyltransferase [endoplasmic reticulum membrane], CDP-diacylglycerol-serine O-phosphatidyltransferase activity (EC 2.7.8.8)
Where:
  L-Ser = L-serine zwitterion
  CMP = cytidine 5'-monophosphate(2-)
  PS = 3-sn-phosphatidyl-L-serine
  CDP-DAG-serine O-phosphatidyltransferase = any of Homologues of CDP-DAG-serine O-phosphatidyltransferase, LOC106307944
  Homologues of CDP-DAG-serine O-phosphatidyltransferase = any of LOC106307944, LOC106292796

6. Decarboxylation of phosphatidylserine
PS [mitochondrial inner membrane] -> PE [mitochondrial inner membrane] + CO2 [mitochondrial matrix]
Catalyst: Phosphatidylserine decarboxylase [mitochondrial inner membrane], phosphatidylserine decarboxylase activity (EC 4.1.1.65)
Where:
  PE = phosphatidylethanolamine zwitterion
  Phosphatidylserine decarboxylase = any of Homologues of Phosphatidylserine decarboxylase
  Homologues of Phosphatidylserine decarboxylase = any of LOC106308792, Bo2g052480

7. Synthesis of 1-acyl-sn-glycerol-3-phosphate
acyl-CoA [chloroplast stroma] + G3P [chloroplast stroma] -> 1-acyl-sn-glycerol-3-phosphate [chloroplast envelope] + CoA-SH [chloroplast stroma]
Catalyst: Homologues of Glycerol-3-phosphate-O-acyltransferase [chloroplast stroma], glycerol-3-phosphate O-acyltransferase activity (EC 2.3.1.15)
Where:
  Homologues of Glycerol-3-phosphate-O-acyltransferase = any of LOC106343336, LOC106307602, LOC106294462

8. Synthesis of phosphatidic acid
1-acyl-sn-glycerol-3-phosphate [chloroplast envelope] + acyl-CoA [chloroplast stroma] -> PA [chloroplast envelope] + CoA-SH [chloroplast stroma]
Catalyst: 1-acylglycerol-3-phosphate O-acyltransferase [chloroplast envelope], 1-acylglycerol-3-phosphate O-acyltransferase activity (EC 2.3.1.51)
Where:
  1-acylglycerol-3-phosphate O-acyltransferase = any of LOC106301728, Homologues of 1-acylglycerol-3-phosphate acyltransferase

9. DHAP from G3P
G3P + NAD(P)+ -> DHAP + H+ + NAD(P)H
Compartment: cytosol
Catalyst: Homologues of Glycerol-3-phosphate dehydrogenase, glycerol-3-phosphate dehydrogenase [NAD(P)+] activity (EC 1.1.1.94)
Where:
  Homologues of Glycerol-3-phosphate dehydrogenase = any of LOC106339578, LOC106296579

Genes (26): Bo2g052480, Bo4g111010, Bo7g020990, Bo9g040880, LOC106292796, LOC106294462, LOC106296410, LOC106296579, LOC106300646, LOC106301728, LOC106307353, LOC106307602, LOC106307944, LOC106308792, LOC106310053, LOC106312982, LOC106313925, LOC106318577, LOC106322546, LOC106328386, LOC106337172, LOC106339578, LOC106342268, LOC106343010, LOC106343096, LOC106343336